A KEGG organism pathway
Organism: Atta colombica (Eukaryotes > Animals > Insects > Hymenoptera)
Derived from the reference map by orthology, which does not show that the pathway is active here.
Only part of this genome's gene assignments is listed here.

## Genes
Ide (108686788): LOW QUALITY PROTEIN: insulin-degrading enzyme [K01408; EC 3.4.24.56]
Lerp (108694700): insulin-like growth factor 2 receptor [K06564]

Name of this pathway: Virion - Herpesvirus - Atta colombica
KEGG pathway acoc03266
Class: Genetic Information Processing > Information processing in viruses
